Pectin degradation in Ascochyta lentis

Class: Glycan metabolism. Proteins placed by automatic annotation (unreviewed entries).

Sub-pathway: 2-dehydro-3-deoxy-D-gluconate from pectin
Step 1 of 5: pectinesterase (EC 3.1.1.11). Genes: EKO04_006300 (A0A8H7J0C3), EKO04_008403 (A0A8H7J1T7), EKO04_007864 (A0A8H7J2C5), EKO04_010841 (A0A8H7MDU8)
  [(1->4)-alpha-D-galacturonosyl methyl ester](n) + n H2O = [(1->4)-alpha-D-galacturonosyl](n) + n methanol + n H(+) [RHEA:22380]

Not placed at a step:
Other members. Genes: EKO04_011531 (A0A8H7IT70)
